FMN biosynthesis in Schaalia cardiffensis F0333

Class: Cofactor biosynthesis. Proteins placed by automatic annotation (unreviewed entries).

Sub-pathway: FMN from riboflavin (ATP route)
Step 1 of 1: riboflavin kinase (EC 2.7.1.26); FAD synthase (EC 2.7.7.2). Genes: ribF (HMPREF9004_0197, N6XCT4)
  riboflavin + ATP = FMN + ADP + H(+) [RHEA:14357]
  FMN + ATP + H(+) = FAD + diphosphate [RHEA:17237]
